One subsystem of EMBL GEMs Indibacter alkaliphilus LW1, a genome-scale metabolic model of Indibacter alkaliphilus LW1: 11 reactions and 11 genes.
The model file names no subsystems; reactions are grouped by the subsystem or pathway that their identifiers have in BiGG, VMH, KEGG or MetaCyc, so a group may be only a fragment of its pathway.

reaction | equation | compartment | EC | gene rule | PMID
2-dehydro-3-deoxy-phosphogluconate aldolase | 2-Dehydro-3-deoxy-D-gluconate 6-phosphate -> Glyceraldehyde 3-phosphate + Pyruvate | cytosol | 4.1.2.55 | WP_009032491.1 | -
Transaldolase | Glyceraldehyde 3-phosphate + Sedoheptulose 7-phosphate <-> D-Erythrose 4-phosphate + D-Fructose 6-phosphate | cytosol | 2.2.1.2 | WP_009033270.1 | -
Sedoheptulose 1,7-bisphosphate D-glyceraldehyde-3-phosphate-lyase | Sedoheptulose 1,7-bisphosphate <-> Dihydroxyacetone phosphate + D-Erythrose 4-phosphate | cytosol | 4.1.2.13 | WP_009032321.1 | -
Transketolase | D-Erythrose 4-phosphate + D-Xylulose 5-phosphate <-> D-Fructose 6-phosphate + Glyceraldehyde 3-phosphate | cytosol | 2.2.1.1 | WP_009036358.1 and WP_016255498.1 | -
Transketolase | Alpha-D-Ribose 5-phosphate + D-Xylulose 5-phosphate <-> Glyceraldehyde 3-phosphate + Sedoheptulose 7-phosphate | cytosol | 2.2.1.1 | WP_009036358.1 and WP_016255498.1 | -
Phosphofructokinase (s7p) | ATP + Sedoheptulose 7-phosphate -> ADP + H+ + Sedoheptulose 1,7-bisphosphate | cytosol | 2.7.1.11 | WP_009032275.1 or WP_009034491.1 | -
G6PDH1 | D-Glucose 6-phosphate + NAD+ -> 6-phospho-D-glucono-1,5-lactone + H+ + NADH | cytosol | 1.1.1.363 | - | -
6-phosphogluconolactonase | 6-phospho-D-glucono-1,5-lactone + H2O -> 6-Phospho-D-gluconate + H+ | cytosol | 3.1.1.31 | WP_009032439.1 | -
Phosphogluconate dehydrogenase | 6-Phospho-D-gluconate + NADP+ -> CO2 + NADPH + D-Ribulose 5-phosphate | cytosol | 1.1.1.44 | WP_009033617.1 | -
Ribulose 5-phosphate 3-epimerase | D-Ribulose 5-phosphate <-> D-Xylulose 5-phosphate | cytosol | 5.1.3.1 | WP_009033706.1 | -
Ribose-5-phosphate isomerase | Alpha-D-Ribose 5-phosphate <-> D-Ribulose 5-phosphate | cytosol | 5.3.1.6 | WP_009033912.1 | -

Subsystem: Pentose phosphate pathway